EMBL GEMs Streptomyces pluripotens MUSC 135: Oxidative Phosphorylation
Organism: Streptomyces pluripotens MUSC 135
24 reactions and 40 genes.
The model file names no subsystems; reactions are grouped by the subsystem or pathway that their identifiers have in BiGG, VMH, KEGG or MetaCyc, so a group may be only a fragment of its pathway.

1. Calcium transport via ABC system, EC 3.6.3.8
   ATP [cytosol] + H2O [cytosol] + Calcium [extracellular space] -> ADP [cytosol] + Calcium [cytosol] + H+ [cytosol] + Phosphate [cytosol]
   Genes: WP_078858953.1

2. Formate dehydrogenase (quinone-8: 2 protons), EC 1.2.2.1
   Formate [cytosol] + 3 H+ [cytosol] + Ubiquinone-8 [cytosol] -> CO2 [cytosol] + Ubiquinol-8 [cytosol] + 2 H+ [extracellular space]
   Genes: WP_039651727.1

3. Glycerol-3-phosphate dehydrogenase (ubiquinone-8)
   Glycerol 3-phosphate + Ubiquinone-8 -> Dihydroxyacetone phosphate + Ubiquinol-8  (cytosol)
   Genes: WP_039648729.1

4. Glycerol-3-phosphate dehydrogenase (menaquinone-8)
   Glycerol 3-phosphate + Menaquinone 8 -> Dihydroxyacetone phosphate + Menaquinol 8  (cytosol)
   Genes: WP_039648729.1

5. Glycerol-3-phosphate dehydrogenase (demethylmenaquinone-8), EC 1.1.99.5
   2-Demethylmenaquinone 8 + Glycerol 3-phosphate -> 2-Demethylmenaquinol 8 + Dihydroxyacetone phosphate  (cytosol)
   Genes: WP_039648729.1

6. Glucose dehydrogenase (ubiquinone-8 as acceptor) (periplasm)
   Ubiquinone-8 [cytosol] + D-Glucose [periplasm] + H2O [periplasm] -> Ubiquinol-8 [cytosol] + D-Gluconate [periplasm] + H+ [periplasm]
   Genes: WP_086083480.1

7. Hydrogenase (ubiquinone-8: 2 protons)
   2 H+ [cytosol] + H2 [cytosol] + Ubiquinone-8 [cytosol] -> Ubiquinol-8 [cytosol] + 2 H+ [extracellular space]
   Genes: WP_039655505.1 and WP_039655506.1

8. Hydrogenase (ubiquinone-8: 2 protons) (periplasm)
   2 H+ [cytosol] + H2 [cytosol] + Ubiquinone-8 [cytosol] -> Ubiquinol-8 [cytosol] + 2 H+ [periplasm]
   Genes: WP_039655505.1 and WP_039655506.1

9. Hydrogenase (menaquinone8: 2 protons) (periplasm)
   2 H+ [cytosol] + H2 [cytosol] + Menaquinone 8 [cytosol] -> Menaquinol 8 [cytosol] + 2 H+ [periplasm]
   Genes: WP_039655505.1 and WP_039655506.1

10. Hydrogenase (Demethylmenaquinone-8: 2 protons), EC 1.18.99.1
   2-Demethylmenaquinone 8 [cytosol] + 2 H+ [cytosol] + H2 [cytosol] -> 2-Demethylmenaquinol 8 [cytosol] + 2 H+ [extracellular space]
   Genes: WP_039655505.1 and WP_039655506.1

11. Hydrogenase (Demethylmenaquinone-8: 2 protons) (periplasm), EC 1.18.99.1
   2-Demethylmenaquinone 8 [cytosol] + 2 H+ [cytosol] + H2 [cytosol] -> 2-Demethylmenaquinol 8 [cytosol] + 2 H+ [periplasm]
   Genes: WP_039655505.1 and WP_039655506.1

12. L-Lactate dehydrogenase (ubiquinone), EC 1.1.2.3
   L-Lactate + Ubiquinone-8 -> Pyruvate + Ubiquinol-8  (cytosol)
   Genes: WP_039650043.1 and WP_039650045.1 and WP_043435055.1

13. L-Lactate dehydrogenase (menaquinone), EC 1.1.2.3
   L-Lactate + Menaquinone 8 -> Menaquinol 8 + Pyruvate  (cytosol)
   Genes: WP_039650043.1 and WP_039650045.1 and WP_043435055.1

14. NADH dehydrogenase (menaquinone-8 & 0 protons)
   H+ + Menaquinone 8 + Nicotinamide adenine dinucleotide - reduced -> Menaquinol 8 + Nicotinamide adenine dinucleotide  (cytosol)
   Genes: WP_039651071.1 and WP_039651073.1 and WP_039651075.1 and WP_039651077.1 and WP_039651079.1 and WP_039651081.1 and WP_039651085.1 and WP_039651087.1 and WP_039651089.1 and WP_039651090.1 and WP_039651092.1 and WP_039651093.1 and WP_039651095.1 and WP_039653513.1

15. NADH2r
   H+ + Nicotinamide adenine dinucleotide - reduced + Ubiquinone -> Nicotinamide adenine dinucleotide + Ubiquinol  (cytosol)
   Genes: WP_039651071.1 and WP_039651073.1 and WP_039651075.1 and WP_039651077.1 and WP_039651079.1 and WP_039651081.1 and WP_039651085.1 and WP_039651087.1 and WP_039651089.1 and WP_039651090.1 and WP_039651092.1 and WP_039651093.1 and WP_039651095.1 and WP_039653513.1

16. NADH dehydrogenase (ubiquinone-8 )
   H+ + Nicotinamide adenine dinucleotide - reduced + Ubiquinone-8 -> Nicotinamide adenine dinucleotide + Ubiquinol-8  (cytosol)
   Genes: WP_039656890.1 or WP_043406681.1 or (WP_039651071.1 and WP_039651073.1 and WP_039651075.1 and WP_039651077.1 and WP_039651079.1 and WP_039651081.1 and WP_039651085.1 and WP_039651087.1 and WP_039651089.1 and WP_039651090.1 and WP_039651092.1 and WP_039651093.1 and WP_039651095.1 and WP_039653513.1)

17. NADH dehydrogenase (demethylmenaquinone-8 & 0 protons)
   2-Demethylmenaquinone 8 + H+ + Nicotinamide adenine dinucleotide - reduced -> 2-Demethylmenaquinol 8 + Nicotinamide adenine dinucleotide  (cytosol)
   Genes: WP_039651071.1 and WP_039651073.1 and WP_039651075.1 and WP_039651077.1 and WP_039651079.1 and WP_039651081.1 and WP_039651085.1 and WP_039651087.1 and WP_039651089.1 and WP_039651090.1 and WP_039651092.1 and WP_039651093.1 and WP_039651095.1 and WP_039653513.1

18. NADPH Quinone Reductase (Ubiquinone-8)
   H+ + Nicotinamide adenine dinucleotide phosphate - reduced + Ubiquinone-8 -> Nicotinamide adenine dinucleotide phosphate + Ubiquinol-8  (cytosol)
   Genes: WP_043435062.1

19. Nitrite Reductase (NADH), EC 1.7.1.4
   5 H+ + 3 Nicotinamide adenine dinucleotide - reduced + Nitrite -> 2 H2O + 3 Nicotinamide adenine dinucleotide + Ammonium  (cytosol)
   Genes: WP_039648468.1 and WP_039657167.1 and WP_052318888.1

20. QRr
   H+ + Nicotinamide adenine dinucleotide phosphate - reduced + Ubiquinone -> Nicotinamide adenine dinucleotide phosphate + Ubiquinol  (cytosol)
   Genes: WP_039653603.1

21. Tetrathionate Dehydrogenase ubiquinone 8  periplasm
   Ubiquinol-8 [cytosol] + Tetrathionate [periplasm] -> Ubiquinone-8 [cytosol] + 2 H+ [periplasm] + 2 Thiosulfate [periplasm]

22. Thioredoxin reductase (NADPH), EC 1.8.1.9
   H+ + Nicotinamide adenine dinucleotide phosphate - reduced + Oxidized thioredoxin -> Nicotinamide adenine dinucleotide phosphate + Reduced thioredoxin  (cytosol)
   Genes: WP_039649699.1 or WP_039655586.1 or WP_043432395.1

23. CYO1a
   2 H+ [cytosol] + 2 Ferricytochrome c [cytosol] + Ubiquinol [cytosol] -> 2 H+ [extracellular space] + 2 Ferrocytochrome c C42H53FeN8O6S2 [cytosol] + Ubiquinone [cytosol]
   Genes: WP_039655785.1 and WP_039655787.1 and WP_039655789.1

24. CYO1b
   0.5 O2 + 2 Ferrocytochrome c C42H53FeN8O6S2 -> H2O + 2 Ferricytochrome c  (cytosol)
   Genes: WP_039655774.1 and WP_039655775.1 and WP_039655783.1 and WP_086083139.1